Solute transport > channels > anion channel (SLAC)
Carpinus fangiana, MapMan bin assignment (PLAZA 5.0)

Identifier: 24.3.10
Parent bin: Solute transport > channels

Genes assigned to this bin (4):
Cfa014366, Cfa012048, Cfa016326, Cfa014372
